Pathway: Polyketide sugar unit biosynthesis - Polaribacter sp. Q13
KEGG pathway polq00523
Organism: Polaribacter sp. Q13 (Prokaryotes > Bacteria > Bacteroidota > Polaribacter)
Derived from the reference map by orthology, which does not show that the pathway is active here.
Class: Metabolism > Metabolism of terpenoids and polyketides

dTDP-L-Rha biosynthesis, Glc-1P => dTDP-L-Rha (module M00793, complete in this genome):
Step 1: D-Glucose 1-phosphate => dTDP-glucose. dTTP + D-Glucose 1-phosphate <=> Diphosphate + dTDP-glucose (R02328, EC 2.7.7.24). Catalysed by glucose-1-phosphate thymidylyltransferase: JOP69_07420, rfbA (JOP69_13375), JOP69_13465.
Step 2: dTDP-glucose => dTDP-4-oxo-6-deoxy-D-glucose. dTDP-glucose <=> dTDP-4-oxo-6-deoxy-D-glucose + H2O (R06513, EC 4.2.1.46). Catalysed by dTDP-glucose 4,6-dehydratase: rfbB (JOP69_13370).
Step 3: dTDP-4-oxo-6-deoxy-D-glucose <=> dTDP-4-dehydro-beta-L-rhamnose (R06514, EC 5.1.3.13). Catalysed by dTDP-4-dehydrorhamnose 3,5-epimerase: rfbC (JOP69_13380).
Step 4: dTDP-4-dehydro-beta-L-rhamnose => dTDP-L-rhamnose. dTDP-L-rhamnose + NADP+ <=> dTDP-4-dehydro-beta-L-rhamnose + NADPH + H+ (R02777, EC 1.1.1.133). Catalysed by dTDP-4-dehydrorhamnose reductase: JOP69_07670.

Modules complete in this genome:
dTDP-L-Rha biosynthesis, Glc-1P => dTDP-L-Rha (M00793)
